Organism: Acidiferrobacter SPIII 3, genome GCF_003184265.1 (Gammaproteobacteria); 2 of 18 orthologous groups of one pathway present.

- VirB4, Type IV secretion system ATPase VirB4 (COG3451): C4901_RS01830 (WP_110135877.1, 770 aa)
- VirD4, Type IV secretion/DNA transfer system ATPase VirD4/TraG/TraD (COG3505): C4901_RS07320 (WP_168185618.1, 649 aa), C4901_RS07325 (WP_110136763.1, 529 aa), C4901_RS09130 (WP_304529296.1, 171 aa), C4901_RS11045 (WP_110137374.1, 674 aa), C4901_RS11065 (WP_168185689.1, 520 aa), C4901_RS11550 (WP_168185700.1, 672 aa), C4901_RS11575 (WP_110137460.1, 520 aa), C4901_RS15430 (WP_110138090.1, 509 aa), C4901_RS16900 (WP_110138396.1, 555 aa)
Not found in this genome: VirB1 (COG6031), VirB2 (COG3838), VirB3 (COG3702), VirB5 (COG6032), VirB6 (COG3704), VirB7 (COG6033), VirB8 (COG3736), VirB9 (COG3504), VirB10 (COG2948), VirB11 (COG0630), VirD2 (COG3843), VirJ (COG3946), TraF (COG4959), TrbD (COG5268), TrbF (COG3701), TrbL (COG3846)

Pathway or system: Type IV secretion system.
